A KEGG organism pathway
Organism: Panthera pardus (leopard) (Eukaryotes > Animals > Mammals > Carnivora)
Derived from the reference map by orthology, which does not show that the pathway is active here.

Reaction sequence 1 (genes listed for only part of it):
1) 4-Hydroxybenzoate + all-trans-Polyprenyl diphosphate => 4-Hydroxy-3-polyprenylbenzoate. all-trans-Polyprenyl diphosphate + 4-Hydroxybenzoate <=> 4-Hydroxy-3-polyprenylbenzoate + Diphosphate (R05000, EC 2.5.1.39). Catalysed by 4-hydroxybenzoate polyprenyltransferase: COQ2 (109276580).
2) 4-Hydroxy-3-polyprenylbenzoate => 3,4-Dihydroxy-5-polyprenylbenzoate. 4-Hydroxy-3-polyprenylbenzoate + 2 Reduced [2Fe-2S] ferredoxin + Oxygen + 2 H+ <=> 3,4-Dihydroxy-5-polyprenylbenzoate + 2 Oxidized [2Fe-2S] ferredoxin + H2O (R08770, EC 1.14.15.45). Catalysed by 4-hydroxy-3-polyprenylbenzoate 5-hydroxylase / 2-methoxy-6-polyprenylphenol 4-hydroxylase: COQ6 (109253813).
3) 3,4-Dihydroxy-5-polyprenylbenzoate => 3-Methoxy-4-hydroxy-5-polyprenylbenzoate. 3,4-Dihydroxy-5-polyprenylbenzoate + S-Adenosyl-L-methionine <=> 3-Methoxy-4-hydroxy-5-polyprenylbenzoate + S-Adenosyl-L-homocysteine (R08771, EC 2.1.1.114). Catalysed by polyprenyldihydroxybenzoate methyltransferase / 3-demethylubiquinol 3-O-methyltransferase: COQ3 (109263453).
4) 3-Methoxy-4-hydroxy-5-polyprenylbenzoate => 2-Polyprenyl-6-methoxyphenol. 3-Methoxy-4-hydroxy-5-polyprenylbenzoate <=> 2-Polyprenyl-6-methoxyphenol + CO2 (R08772, EC 4.1.1.130). Catalysed by 4-hydroxy-3-methoxy-5-polyprenylbenzoate decarboxylase: COQ4 (109250078).
5) 2-Polyprenyl-6-methoxyphenol => 2-Methoxy-6-all-trans-polyprenyl-1,4-benzoquinol. 2-Polyprenyl-6-methoxyphenol + 2 Reduced [2Fe-2S] ferredoxin + Oxygen + 2 H+ <=> 2-Methoxy-6-all-trans-polyprenyl-1,4-benzoquinol + 2 Oxidized [2Fe-2S] ferredoxin + H2O (R13426, EC 1.14.15.46). Catalysed by 4-hydroxy-3-polyprenylbenzoate 5-hydroxylase / 2-methoxy-6-polyprenylphenol 4-hydroxylase: COQ6.
6) 2-Methoxy-6-all-trans-polyprenyl-1,4-benzoquinol => 5-Methoxy-2-methyl-3-(all-trans-polyprenyl)benzene-1,4-diol. S-Adenosyl-L-methionine + 2-Methoxy-6-all-trans-polyprenyl-1,4-benzoquinol <=> S-Adenosyl-L-homocysteine + 5-Methoxy-2-methyl-3-(all-trans-polyprenyl)benzene-1,4-diol (R09737, EC 2.1.1.201). Catalysed by 2-methoxy-6-polyprenyl-1,4-benzoquinol methylase: COQ5 (109277528).
7) 5-Methoxy-2-methyl-3-(all-trans-polyprenyl)benzene-1,4-diol <=> 2-Polyprenyl-3-methyl-6-methoxy-1,4-benzoquinone. Reaction R13456. No gene is listed for this step.
8) 2-Polyprenyl-3-methyl-6-methoxy-1,4-benzoquinone => 2-Polyprenyl-3-methyl-5-hydroxy-6-methoxy-1,4-benzoquinone. 2-Polyprenyl-3-methyl-6-methoxy-1,4-benzoquinone + NADH + Oxygen <=> 2-Polyprenyl-3-methyl-5-hydroxy-6-methoxy-1,4-benzoquinone + NAD+ + H2O (R13408, EC 1.14.13.253). Catalysed by 3-demethoxyubiquinone 3-hydroxylase (NADH): COQ7 (109278399).
9) 2-Polyprenyl-3-methyl-5-hydroxy-6-methoxy-1,4-benzoquinone <=> Ubiquinone. 2-Polyprenyl-3-methyl-5-hydroxy-6-methoxy-1,4-benzoquinone + S-Adenosyl-L-methionine <=> Ubiquinone + S-Adenosyl-L-homocysteine (R08781, EC 2.1.1.64). Catalysed by polyprenyldihydroxybenzoate methyltransferase / 3-demethylubiquinol 3-O-methyltransferase: COQ3.

Further reactions:
- 5-Methoxy-2-methyl-3-(all-trans-polyprenyl)benzene-1,4-diol => 3-Demethylubiquinol. 5-Methoxy-2-methyl-3-(all-trans-polyprenyl)benzene-1,4-diol + Reduced acceptor + Oxygen <=> 3-Demethylubiquinol + Acceptor + H2O (R12067, EC 1.14.99.60). Catalysed by 3-demethoxyubiquinol 3-hydroxylase: COQ7.
- Phylloquinol => Vitamin K1 epoxide. Gla protein + Vitamin K1 epoxide + H2O <=> Gla protein precursor + Phylloquinol + CO2 + Oxygen (R05144, EC 4.1.1.90). Catalysed by vitamin K-dependent gamma-carboxylase: GGCX (109263806).
- Vitamin K1 epoxide => Phylloquinone. Phylloquinone + Oxidized dithiothreitol + H2O <=> Vitamin K1 epoxide + Dithiothreitol (R03511, EC 1.17.4.4). Catalysed by vitamin-K-epoxide reductase (warfarin-sensitive): VKORC1L1 (109250658), VKORC1 (109259045), 109261808.
- Phylloquinone => Phylloquinol. Phylloquinone + NADH + H+ <=> Phylloquinol + NAD+ (R03816, EC 1.6.5.2). Catalysed by NAD(P)H dehydrogenase (quinone): NQO1 (109270696).
- Links 2-Polyprenyl-3-methyl-6-methoxy-1,4-benzoquinone and 2-Polyprenyl-3-methyl-5-hydroxy-6-methoxy-1,4-benzoquinone. 2-Polyprenyl-3-methyl-6-methoxy-1,4-benzoquinone + Reduced acceptor + Oxygen <=> 2-Polyprenyl-3-methyl-5-hydroxy-6-methoxy-1,4-benzoquinone + Acceptor + H2O (R08775, EC 1.14.13.-). Catalysed by 3-demethoxyubiquinol 3-hydroxylase: COQ7.
- Menaquinol => 2,3-Epoxymenaquinone. 2,3-Epoxymenaquinone + Gla protein + H2O <=> Menaquinol + Gla protein precursor + CO2 + Oxygen (R09991, EC 4.1.1.90). Catalysed by vitamin K-dependent gamma-carboxylase: GGCX.
- 2,3-Epoxymenaquinone => Menaquinone. 2,3-Epoxymenaquinone + Dithiothreitol <=> Menaquinone + Oxidized dithiothreitol + H2O (R09992, EC 1.17.4.4). Catalysed by vitamin-K-epoxide reductase (warfarin-sensitive): VKORC1L1, VKORC1, 109261808.
- Menaquinone => Menaquinol. Menaquinone + H+ + NADH <=> Menaquinol + NAD+ (R02964, EC 1.6.5.2). Catalysed by NAD(P)H dehydrogenase (quinone): NQO1.
- L-Tyrosine => 3-(4-Hydroxyphenyl)pyruvate. L-Tyrosine + 2-Oxoglutarate <=> 3-(4-Hydroxyphenyl)pyruvate + L-Glutamate (R00734, EC 2.6.1.5). Catalysed by tyrosine aminotransferase: TAT (109270666).
- 3-(4-Hydroxyphenyl)pyruvate => Homogentisate. 3-(4-Hydroxyphenyl)pyruvate + Oxygen <=> Homogentisate + CO2 (R02521, EC 1.13.11.27). Catalysed by 4-hydroxyphenylpyruvate dioxygenase: HPD (109277697).
- 2-Hexaprenyl-3-methyl-5-hydroxy-6-methoxy-1,4-benzoquinone => Ubiquinone. 2-Hexaprenyl-3-methyl-5-hydroxy-6-methoxy-1,4-benzoquinone + S-Adenosyl-L-methionine <=> Ubiquinone-6 + S-Adenosyl-L-homocysteine (R02175, EC 2.1.1.64). Catalysed by polyprenyldihydroxybenzoate methyltransferase / 3-demethylubiquinol 3-O-methyltransferase: COQ3.
- S-Adenosyl-L-methionine + 3-Demethylubiquinone-9 <=> S-Adenosyl-L-homocysteine + Ubiquinone-9 (R07235, EC 2.1.1.64). Catalysed by polyprenyldihydroxybenzoate methyltransferase / 3-demethylubiquinol 3-O-methyltransferase: COQ3.
- 2-Polyprenyl-6-methoxyphenol + Oxygen <=> 2-Polyprenyl-6-methoxy-1,4-benzoquinone + H2O (R08773, EC 1.14.13.-). Catalysed by 4-hydroxy-3-polyprenylbenzoate 5-hydroxylase / 2-methoxy-6-polyprenylphenol 4-hydroxylase: COQ6.
- 2-Polyprenyl-6-methoxy-1,4-benzoquinone + S-Adenosyl-L-methionine <=> 2-Polyprenyl-3-methyl-6-methoxy-1,4-benzoquinone + S-Adenosyl-L-homocysteine (R08774). Catalysed by 2-methoxy-6-polyprenyl-1,4-benzoquinol methylase: COQ5.

Name of this pathway: Ubiquinone and other terpenoid-quinone biosynthesis - Panthera pardus (leopard)
KEGG pathway ppad00130
Class: Metabolism > Metabolism of cofactors and vitamins

Modules complete in this genome:
- Ubiquinone biosynthesis, eukaryotes, 4-hydroxybenzoate + polyprenyl-PP => ubiquinone (M00128)
